Protein biosynthesis > ribosome biogenesis > small ribosomal subunit (SSU) > SSU proteome > component RPS18
Solanum lycopersicum, MapMan bin assignment (PLAZA 5.0)

Identifier: 17.1.3.1.20
Parent bin: Protein biosynthesis > ribosome biogenesis > small ribosomal subunit (SSU) > SSU proteome

Genes assigned to this bin (3):
- LOC101249649 (small ribosomal subunit protein uS13z/uS13y/uS13x)
- LOC101266399 (small ribosomal subunit protein uS13z/uS13y/uS13x)
- LOC101268633 (40S ribosomal protein S18-like)
